# Lj3g3v0323560 targets (part 1 of 2)

Organism: Lotus japonicus
Source: PlantRegMap
Method: promoter scan with the factor's binding motif, no further support

Genes with the motif in their promoter (2886):
Lj4g3v1722990, Lj6g3v1177290, Lj6g3v2193620, Lj0g3v0195689, Lj1g3v5062420, Lj5g3v0380060, Lj0g3v0091399, Lj2g3v1022770, Lj1g3v4107120, Lj0g3v0169749, Lj4g3v0037570, Lj0g3v0061029, Lj0g3v0288129, Lj4g3v2023900, Lj1g3v1810170, Lj2g3v3339480, Lj4g3v0654700, Lj0g3v0258589, Lj0g3v0243639, Lj4g3v1329500, Lj0g3v0071719, Lj5g3v0712270, Lj5g3v0710950, Lj0g3v0061099, Lj0g3v0138959,
Lj0g3v0163849, Lj4g3v1683180, Lj0g3v0021099, Lj0g3v0250409, Lj1g3v0269130, Lj6g3v1966430, Lj5g3v0962250, Lj4g3v2603750, Lj0g3v0035459, Lj0g3v0092959, Lj0g3v0201389, Lj0g3v0262749, Lj0g3v0192429, Lj3g3v1957750, Lj6g3v0920600, Lj6g3v1984410, Lj4g3v0336750, Lj6g3v1933980, Lj0g3v0145009, Lj0g3v0091149, Lj1g3v0047830, Lj0g3v0244329, Lj0g3v0142049, Lj6g3v1372030, Lj0g3v0273919,
Lj1g3v4957670, Lj3g3v2887190, Lj3g3v1013320, Lj4g3v0254270, Lj3g3v0755110, Lj4g3v2136040, Lj0g3v0247609, Lj1g3v1091060, Lj0g3v0226069, Lj2g3v0609610, Lj5g3v1236750, Lj0g3v0081439, Lj0g3v0241289, Lj0g3v0249539, Lj6g3v0777540, Lj0g3v0038499, Lj0g3v0124839, Lj2g3v1457530, Lj0g3v0035379, Lj0g3v0188029, Lj0g3v0258649, Lj0g3v0185089, Lj0g3v0105109, Lj0g3v0049589, Lj5g3v0875690,
Lj6g3v2044660, Lj1g3v3315210, Lj2g3v2017670, Lj1g3v0112630, Lj6g3v0857890, Lj0g3v0225399, Lj3g3v0821350, Lj2g3v1985000, Lj3g3v1834150, Lj4g3v2604190, Lj0g3v0135549, Lj0g3v0065019, Lj1g3v3257730, Lj2g3v1034530, Lj5g3v2258610, Lj1g3v3902460, Lj2g3v3362940, Lj1g3v4691650, Lj2g3v1019900, Lj1g3v3329660, Lj0g3v0265599, Lj4g3v3114910, Lj0g3v0096979, Lj0g3v0076469, Lj3g3v3006470,
Lj0g3v0172449, Lj4g3v0877680, Lj4g3v3113160, Lj0g3v0091849, Lj1g3v2534850, Lj1g3v0672200, Lj5g3v0962980, Lj4g3v0512340, Lj1g3v0415390, Lj3g3v2993390, Lj6g3v0920940, Lj2g3v2001650, Lj1g3v4956550, Lj4g3v1330810, Lj6g3v0523820, Lj0g3v0215679, Lj2g3v1378760, Lj0g3v0142909, Lj3g3v2809700, Lj1g3v3810480, Lj4g3v2337940, Lj0g3v0021699, Lj6g3v1187560, Lj5g3v1003830, Lj0g3v0024709,
Lj5g3v0614410, Lj0g3v0217449, Lj6g3v1105040, Lj2g3v2028930, Lj4g3v1089450, Lj0g3v0242499, Lj0g3v0054379, Lj1g3v3443940, Lj0g3v0111259, Lj5g3v2179850, Lj0g3v0285439, Lj5g3v1204370, Lj0g3v0093739, Lj5g3v1004450, Lj0g3v0251859, Lj1g3v1399210, Lj0g3v0033389, Lj3g3v3247340, Lj0g3v0079689, Lj0g3v0180759, Lj2g3v2925120, Lj4g3v3114900, Lj4g3v1614560, Lj0g3v0214649, Lj1g3v1356790,
Lj3g3v0950210, Lj5g3v0614600, Lj0g3v0166159, Lj3g3v1529150, Lj0g3v0068609, Lj1g3v2126150, Lj0g3v0270939, Lj5g3v0627050, Lj2g3v2183140, Lj6g3v0670130, Lj4g3v1845710, Lj0g3v0279979, Lj0g3v0083269, Lj0g3v0184879, Lj6g3v0959360, Lj1g3v3103950, Lj1g3v2838190, Lj0g3v0003169, Lj1g3v1650320, Lj2g3v2414960, Lj4g3v3002480, Lj0g3v0138489, Lj1g3v1648850, Lj0g3v0035159, Lj0g3v0270009,
Lj0g3v0210269, Lj3g3v3056800, Lj0g3v0040049, Lj0g3v0024479, Lj3g3v2809290, Lj6g3v1078220, Lj0g3v0035119, Lj4g3v0095150, Lj0g3v0284059, Lj0g3v0016469, Lj3g3v0824900, Lj3g3v0950440, Lj0g3v0278589, Lj2g3v1349290, Lj0g3v0022119, Lj1g3v1181980, Lj1g3v5035080, Lj2g3v1695250, Lj3g3v3776630, Lj0g3v0065539, Lj2g3v1131680, Lj0g3v0246409, Lj0g3v0075319, Lj5g3v0681110, Lj6g3v2018690,
Lj3g3v2247140, Lj6g3v0057840, Lj0g3v0251759, Lj5g3v0615450, Lj4g3v0962200, Lj3g3v0324600, Lj2g3v1532990, Lj0g3v0190509, Lj0g3v0186609, Lj3g3v1788960, Lj5g3v0296160, Lj2g3v1389130, Lj6g3v0410450, Lj5g3v0659420, Lj3g3v1541390, Lj2g3v2448250, Lj0g3v0141409, Lj1g3v0052380, Lj0g3v0143379, Lj0g3v0286529, Lj0g3v0093839, Lj4g3v0644020, Lj2g3v0635670, Lj0g3v0056149, Lj1g3v4468010,
Lj4g3v0385790, Lj3g3v3747850, Lj1g3v3902950, Lj3g3v1834190, Lj4g3v0450970, Lj0g3v0124099, Lj3g3v0201930, Lj0g3v0057449, Lj3g3v1011080, Lj0g3v0139779, Lj0g3v0201759, Lj0g3v0161739, Lj2g3v0156860, Lj4g3v0668220, Lj0g3v0284409, Lj0g3v0105059, Lj3g3v2027390, Lj4g3v0216700, Lj4g3v0153690, Lj0g3v0199619, Lj4g3v0120130, Lj4g3v0340810, Lj2g3v0044950, Lj0g3v0012189, Lj2g3v0620880,
Lj1g3v2580650, Lj3g3v0510900, Lj2g3v0661480, Lj4g3v2133930, Lj0g3v0254829, Lj1g3v4779480, Lj1g3v1558990, Lj0g3v0128139, Lj0g3v0246859, Lj4g3v0575370, Lj5g3v1724920, Lj0g3v0039539, Lj4g3v1597030, Lj0g3v0220289, Lj2g3v2219760, Lj5g3v0391160, Lj3g3v1132620, Lj1g3v4081810, Lj2g3v1242460, Lj5g3v2133680, Lj0g3v0257029, Lj0g3v0220579, Lj4g3v1328920, Lj4g3v2604200, Lj5g3v2258540,
Lj6g3v0521740, Lj1g3v4554680, Lj1g3v3444060, Lj2g3v3318790, Lj1g3v4483760, Lj0g3v0042089, Lj4g3v0654890, Lj3g3v0965930, Lj1g3v0244740, Lj4g3v1330560, Lj4g3v0450000, Lj2g3v2316260, Lj0g3v0011119, Lj0g3v0138549, Lj0g3v0176609, Lj1g3v3354020, Lj0g3v0257079, Lj0g3v0006979, Lj0g3v0265479, Lj2g3v1510630, Lj1g3v0672660, Lj4g3v0654640, Lj0g3v0054589, Lj0g3v0281769, Lj5g3v0658330,
Lj1g3v4554550, Lj2g3v2661830, Lj0g3v0039659, Lj0g3v0102719, Lj6g3v1918290, Lj0g3v0162949, Lj0g3v0242639, Lj0g3v0142249, Lj0g3v0082719, Lj0g3v0170329, Lj0g3v0277309, Lj0g3v0097579, Lj2g3v1200130, Lj2g3v2714430, Lj0g3v0034829, Lj2g3v2613050, Lj6g3v1946330, Lj1g3v4079410, Lj1g3v0116420, Lj0g3v0119509, Lj0g3v0022989, Lj6g3v1513830, Lj0g3v0126679, Lj6g3v1965310, Lj1g3v5061220,
Lj0g3v0005869, Lj0g3v0114929, Lj1g3v4012840, Lj6g3v1201410, Lj2g3v0250100, Lj1g3v0913220, Lj1g3v2938460, Lj5g3v0855710, Lj3g3v3085790, Lj4g3v1335590, Lj0g3v0139939, Lj5g3v1174360, Lj1g3v1183460, Lj1g3v1091140, Lj1g3v0415630, Lj0g3v0222819, Lj0g3v0075059, Lj5g3v0791880, Lj4g3v0445430, Lj0g3v0034649, Lj5g3v1167360, Lj5g3v0962440, Lj4g3v2179270, Lj2g3v2002180, Lj5g3v0962860,
Lj2g3v0266440, Lj5g3v1190160, Lj2g3v0227180, Lj0g3v0013129, Lj2g3v3319020, Lj1g3v0488890, Lj1g3v0415830, Lj0g3v0056889, Lj2g3v0855230, Lj3g3v1063690, Lj3g3v3639200, Lj1g3v0112900, Lj1g3v3023880, Lj0g3v0271909, Lj5g3v1496710, Lj1g3v2536170, Lj3g3v1101590, Lj1g3v1548900, Lj0g3v0190999, Lj0g3v0278979, Lj0g3v0185099, Lj1g3v3974890, Lj6g3v2019740, Lj0g3v0193619, Lj0g3v0147419,
Lj1g3v2692560, Lj4g3v1332750, Lj3g3v1159150, Lj0g3v0002969, Lj0g3v0059909, Lj3g3v0950090, Lj3g3v2402900, Lj0g3v0279569, Lj6g3v0936930, Lj6g3v0938220, Lj5g3v2288600, Lj0g3v0178979, Lj1g3v0652070, Lj4g3v1910930, Lj3g3v1425010, Lj0g3v0163929, Lj0g3v0095479, Lj0g3v0250069, Lj1g3v1932780, Lj3g3v0488390, Lj0g3v0109179, Lj5g3v2243540, Lj0g3v0021689, Lj0g3v0230659, Lj2g3v2088490,
Lj0g3v0004039, Lj0g3v0218289, Lj2g3v0635880, Lj1g3v0385480, Lj3g3v0948650, Lj1g3v0395640, Lj1g3v1548700, Lj4g3v1330300, Lj1g3v0052510, Lj3g3v3668660, Lj5g3v2057480, Lj1g3v1409270, Lj0g3v0129799, Lj5g3v0526330, Lj2g3v2279560, Lj1g3v2806660, Lj3g3v0950950, Lj1g3v0682850.5, Lj0g3v0093879, Lj0g3v0157739, Lj0g3v0092469, Lj3g3v1113660, Lj6g3v0857920, Lj0g3v0167379, Lj3g3v0461570,
Lj1g3v2582270, Lj0g3v0175329, Lj0g3v0038829, Lj3g3v2888480, Lj0g3v0142129, Lj2g3v0205700, Lj4g3v0166250, Lj2g3v1927860, Lj1g3v1785930, Lj0g3v0047489, Lj0g3v0239919, Lj0g3v0155819, Lj0g3v0087509, Lj1g3v5060950, Lj3g3v1132340, Lj4g3v0630830, Lj4g3v0450870, Lj0g3v0039809, Lj0g3v0181849, Lj6g3v1126420, Lj5g3v0659620, Lj0g3v0142239, Lj1g3v3444050, Lj3g3v0323380, Lj5g3v0293830,
Lj0g3v0271439, Lj1g3v1357960, Lj4g3v1202130, Lj0g3v0282639, Lj4g3v2121650, Lj1g3v4058480, Lj1g3v4516130, Lj4g3v2604700, Lj0g3v0067819.3, Lj0g3v0143529, Lj1g3v5062390, Lj5g3v2263890, Lj2g3v2937480, Lj4g3v1748300.5, Lj0g3v0261789, Lj2g3v0631890, Lj0g3v0060999, Lj5g3v1171150, Lj0g3v0124469, Lj1g3v0270380, Lj5g3v2057490, Lj1g3v3417770, Lj1g3v5034870, Lj0g3v0043719, Lj4g3v1972160,
Lj2g3v1968310, Lj4g3v1290580, Lj0g3v0203809, Lj0g3v0069649, Lj1g3v0047820, Lj1g3v4820000, Lj4g3v3114650, Lj1g3v3172180, Lj5g3v0521140, Lj0g3v0173669, Lj5g3v1853210, Lj1g3v2011900, Lj1g3v0318170, Lj1g3v3329030, Lj0g3v0261719, Lj0g3v0019639, Lj1g3v1548910, Lj3g3v3348650, Lj4g3v1773650, Lj2g3v1645560, Lj0g3v0031129, Lj4g3v0244080, Lj0g3v0162339, Lj6g3v1066020, Lj1g3v4139550,
Lj3g3v1294570, Lj5g3v0841240, Lj0g3v0039769, Lj1g3v3902550, Lj5g3v2166090, Lj2g3v0981460, Lj6g3v0920760, Lj1g3v3847410, Lj0g3v0054659, Lj0g3v0042989, Lj4g3v0755930, Lj5g3v1913750, Lj0g3v0133039, Lj0g3v0068059, Lj3g3v1603840, Lj0g3v0005509, Lj4g3v3099560, Lj3g3v0950070, Lj0g3v0229489, Lj3g3v2661230, Lj2g3v1643240, Lj6g3v0802270, Lj0g3v0279079, Lj1g3v4691490, Lj4g3v2372700,
Lj0g3v0004589, Lj2g3v1119560, Lj2g3v1989030, Lj3g3v2055490, Lj4g3v1720810, Lj5g3v2289010, Lj1g3v2430820, Lj1g3v4955230, Lj1g3v1380850, Lj5g3v1014660, Lj1g3v0693980, Lj1g3v2611470, Lj0g3v0173459, Lj5g3v1913740, Lj3g3v3165160, Lj0g3v0223939, Lj2g3v3054250, Lj4g3v2058330, Lj0g3v0255789, Lj2g3v1828770, Lj4g3v0120300, Lj4g3v0654450, Lj4g3v3002700, Lj0g3v0204869, Lj2g3v0609810,
Lj1g3v4752780, Lj5g3v2110790, Lj2g3v0013740, Lj5g3v1793410, Lj0g3v0194029, Lj4g3v1881360, Lj1g3v4048460, Lj0g3v0286399, Lj6g3v0528460, Lj1g3v3329230, Lj5g3v1887350, Lj2g3v2351520, Lj2g3v3108450, Lj5g3v1208210, Lj0g3v0012689, Lj2g3v0360360, Lj5g3v1700480, Lj4g3v1683130, Lj3g3v0427320, Lj5g3v0586570, Lj1g3v0037720, Lj0g3v0255289, Lj2g3v2001540, Lj6g3v1514860, Lj2g3v0167060,
Lj3g3v0948880, Lj4g3v0211070, Lj0g3v0144129, Lj0g3v0250419, Lj0g3v0095749, Lj4g3v1062250, Lj0g3v0039249, Lj1g3v1560120, Lj0g3v0142269, Lj1g3v5060740, Lj1g3v4552400, Lj0g3v0005939, Lj0g3v0079739, Lj1g3v3932480, Lj3g3v2982870, Lj0g3v0106639, Lj0g3v0220959, Lj0g3v0059149, Lj0g3v0280969, Lj1g3v4615480, Lj3g3v1728950, Lj0g3v0048939, Lj2g3v0484920, Lj2g3v1080700, Lj0g3v0177769,
Lj2g3v0571740, Lj0g3v0168339, Lj0g3v0222499, Lj0g3v0020309, Lj0g3v0240619, Lj0g3v0195649, Lj0g3v0059429, Lj0g3v0256319, Lj5g3v0642730, Lj4g3v1534960, Lj0g3v0237169, Lj0g3v0006919, Lj6g3v0585620, Lj0g3v0178759, Lj0g3v0077999, Lj3g3v3033140, Lj4g3v3099510, Lj0g3v0277559, Lj0g3v0179819, Lj3g3v0271550, Lj0g3v0155699, Lj0g3v0124989, Lj5g3v2045030, Lj3g3v3225370, Lj6g3v2017570,
Lj1g3v1079490, Lj1g3v4981010, Lj5g3v1016950, Lj3g3v3541660, Lj2g3v1981870, Lj1g3v3641980, Lj6g3v1786700, Lj0g3v0041139, Lj4g3v1289560, Lj0g3v0006439, Lj4g3v2628810, Lj2g3v2448240, Lj2g3v2843470, Lj3g3v0807650, Lj4g3v2215260, Lj3g3v0824670, Lj1g3v2099350, Lj3g3v2887170, Lj0g3v0020939, Lj6g3v0108690, Lj2g3v3322880, Lj2g3v0635420, Lj3g3v0424110, Lj0g3v0016589, Lj1g3v2582190,
Lj0g3v0004809, Lj0g3v0154409, Lj0g3v0189249, Lj1g3v1388160, Lj5g3v1208510, Lj0g3v0067819, Lj6g3v2006240, Lj5g3v1853470, Lj0g3v0227399, Lj2g3v2316250, Lj2g3v2124460, Lj4g3v1893220, Lj3g3v0462340, Lj4g3v0149450, Lj4g3v0484860, Lj5g3v1170940, Lj1g3v3975450, Lj5g3v1014670, Lj0g3v0000659, Lj5g3v0615460, Lj2g3v1436930, Lj4g3v1425330, Lj0g3v0192909, Lj4g3v2400680, Lj0g3v0007029,
Lj1g3v2582350, Lj6g3v1382410, Lj3g3v1993910, Lj1g3v2953490, Lj6g3v1916150, Lj1g3v0064730, Lj0g3v0087299, Lj1g3v1809900, Lj3g3v0488330, Lj0g3v0252049, Lj0g3v0196719, Lj1g3v2626020, Lj2g3v1022490, Lj5g3v2045080, Lj3g3v1049040, Lj1g3v2582200, Lj0g3v0235799, Lj5g3v1073930, Lj4g3v1881840, Lj1g3v4446940, Lj0g3v0203369, Lj0g3v0216399, Lj0g3v0017899, Lj0g3v0136339, Lj3g3v2055450,
Lj0g3v0124529, Lj0g3v0050649, Lj4g3v3042760, Lj0g3v0077739, Lj0g3v0054619, Lj1g3v1596960, Lj2g3v1068630, Lj1g3v1686640, Lj0g3v0127189, Lj0g3v0057339, Lj1g3v3975680, Lj2g3v1022780, Lj1g3v0098400, Lj1g3v4831790, Lj1g3v2100380, Lj2g3v0227190, Lj3g3v2172730, Lj1g3v1135200, Lj1g3v0037740, Lj0g3v0238319, Lj0g3v0057659, Lj3g3v2388660, Lj1g3v4446800, Lj4g3v0575360, Lj2g3v1252720,
Lj0g3v0238779, Lj0g3v0235229, Lj2g3v1455110, Lj0g3v0258049, Lj2g3v3107380, Lj0g3v0010679, Lj2g3v1068900, Lj4g3v0506840, Lj5g3v1972310, Lj0g3v0199589, Lj5g3v0670600, Lj2g3v1436870, Lj1g3v2608160, Lj0g3v0122999, Lj0g3v0054349, Lj1g3v0415920, Lj4g3v2962350, Lj1g3v5061300, Lj1g3v2155500, Lj0g3v0114279, Lj0g3v0172239, Lj0g3v0149799, Lj1g3v3329430, Lj1g3v4407610, Lj1g3v3608400,
Lj3g3v0460940, Lj2g3v2905060, Lj1g3v2692690, Lj1g3v3220260, Lj2g3v1436860, Lj0g3v0109069, Lj0g3v0014649, Lj1g3v0395820, Lj4g3v0412700, Lj1g3v1079140, Lj5g3v1533440, Lj4g3v0336170, Lj0g3v0199959, Lj0g3v0036409, Lj0g3v0017359, Lj0g3v0085629, Lj5g3v0890560, Lj1g3v1526130, Lj4g3v2140220, Lj0g3v0022829, Lj3g3v0755840, Lj6g3v0815690, Lj0g3v0231519, Lj5g3v0817470, Lj2g3v2793400,
Lj0g3v0198059, Lj0g3v0077699, Lj2g3v1988780, Lj5g3v1913930, Lj6g3v1091170, Lj5g3v0280400, Lj4g3v0365610, Lj0g3v0243439, Lj3g3v2988250, Lj0g3v0234559, Lj0g3v0137059, Lj4g3v2604120, Lj0g3v0227249, Lj2g3v1497160, Lj0g3v0170349, Lj5g3v2179630, Lj4g3v1972110, Lj2g3v1877680, Lj0g3v0226149, Lj3g3v0730260, Lj0g3v0143909, Lj4g3v0211270, Lj6g3v2168620, Lj0g3v0195759, Lj1g3v3257720,
Lj4g3v2120450, Lj0g3v0136429, Lj5g3v0747100, Lj3g3v1541330, Lj1g3v2392260, Lj0g3v0022879, Lj4g3v2036090, Lj2g3v2876130, Lj1g3v4753380, Lj6g3v1879870, Lj1g3v0606210, Lj5g3v0615810, Lj6g3v0521540, Lj2g3v2002760, Lj0g3v0237909, Lj0g3v0176749, Lj3g3v1982310, Lj0g3v0222899, Lj5g3v1913940, Lj0g3v0076519, Lj0g3v0185859, Lj1g3v1219090, Lj5g3v0406130, Lj0g3v0204279, Lj1g3v0514350,
Lj1g3v3979390, Lj0g3v0096739, Lj6g3v1190930, Lj2g3v2352600, Lj0g3v0042039, Lj1g3v0052330, Lj0g3v0059029, Lj0g3v0124849, Lj0g3v0225559, Lj5g3v0900760, Lj2g3v0484930, Lj0g3v0148759, Lj0g3v0054629, Lj0g3v0041289, Lj1g3v4226620, Lj4g3v0451100, Lj0g3v0089599, Lj0g3v0244349, Lj4g3v0166430, Lj3g3v0439760, Lj1g3v3064010, Lj4g3v1534950, Lj1g3v1811200, Lj6g3v0740000, Lj0g3v0074349,
Lj0g3v0201129, Lj2g3v1391610, Lj3g3v2873570, Lj0g3v0162039, Lj0g3v0173499, Lj1g3v1182170, Lj3g3v2188200, Lj1g3v5021160, Lj0g3v0254639, Lj1g3v0415890, Lj2g3v2878300, Lj0g3v0266199, Lj1g3v2723930, Lj1g3v4328800, Lj1g3v2092130, Lj0g3v0060139, Lj4g3v2578190, Lj0g3v0245439, Lj4g3v0451090, Lj3g3v2986090, Lj0g3v0016939, Lj2g3v0571770, Lj0g3v0199789, Lj4g3v2375070, Lj4g3v1414210,
Lj1g3v5020940, Lj1g3v2172920, Lj0g3v0081719, Lj3g3v1790280, Lj1g3v0427860, Lj2g3v1968560, Lj0g3v0100889, Lj4g3v0654550, Lj1g3v4453640, Lj6g3v1065890, Lj1g3v2611480, Lj2g3v2449280, Lj1g3v4093500, Lj4g3v2172820, Lj3g3v0766050, Lj0g3v0221819, Lj0g3v0276079, Lj0g3v0106849, Lj0g3v0047179, Lj5g3v2179780, Lj4g3v0620660, Lj3g3v0201920, Lj1g3v1079370, Lj0g3v0048059, Lj0g3v0090769,
Lj1g3v0815000, Lj3g3v1295870, Lj0g3v0144809, Lj0g3v0034699, Lj5g3v0614900, Lj1g3v1302680, Lj5g3v0070870, Lj0g3v0256229, Lj2g3v1014110, Lj1g3v2534820, Lj0g3v0117119, Lj0g3v0044029, Lj4g3v0211220, Lj0g3v0064619, Lj6g3v1918230, Lj6g3v1812050, Lj5g3v1003900, Lj5g3v0659430, Lj2g3v0088980, Lj1g3v0385380, Lj1g3v1079240, Lj4g3v0412760, Lj0g3v0021069, Lj5g3v0747110, Lj3g3v0462070,
Lj6g3v0777240, Lj3g3v2442080, Lj3g3v2949670, Lj1g3v1856370, Lj0g3v0220309, Lj1g3v3979380, Lj2g3v1364650, Lj1g3v4024040, Lj4g3v3002560, Lj1g3v4204460, Lj3g3v2995660, Lj3g3v2985020, Lj5g3v0656970, Lj2g3v0947360, Lj0g3v0043709, Lj1g3v2391180, Lj5g3v1174560, Lj2g3v0777180, Lj0g3v0038329, Lj3g3v2442070, Lj0g3v0170119, Lj1g3v2975910, Lj0g3v0010309, Lj2g3v0635180, Lj2g3v1455170,
Lj5g3v0657160, Lj0g3v0255149, Lj0g3v0175359, Lj1g3v4804040, Lj6g3v1752950, Lj0g3v0059049, Lj1g3v3441220, Lj4g3v2618560, Lj0g3v0138969, Lj5g3v1131780, Lj1g3v0593720, Lj2g3v1968360, Lj5g3v2113360, Lj1g3v3220270, Lj0g3v0070559, Lj1g3v1561420, Lj0g3v0286469, Lj6g3v2274980, Lj1g3v0318410, Lj4g3v3113460, Lj2g3v2974810, Lj0g3v0047969, Lj1g3v3688880, Lj0g3v0159899, Lj2g3v1498230,
Lj5g3v1014950, Lj2g3v0263740, Lj1g3v1756700, Lj2g3v0536770, Lj5g3v0109810, Lj1g3v3974940, Lj3g3v2722480, Lj2g3v0658250, Lj0g3v0276509, Lj0g3v0018479, Lj1g3v4578910, Lj0g3v0225079, Lj6g3v2232160, Lj0g3v0123009, Lj6g3v0409400, Lj4g3v0473300, Lj6g3v0057820, Lj1g3v1079750, Lj0g3v0206009, Lj3g3v1617190, Lj0g3v0076349, Lj3g3v0429550, Lj0g3v0022919, Lj3g3v2769310, Lj1g3v3975030,
Lj3g3v3337460, Lj0g3v0203459, Lj0g3v0134129, Lj1g3v4081820, Lj4g3v0450960, Lj4g3v2860570, Lj0g3v0110819, Lj6g3v2043300, Lj5g3v2045540, Lj2g3v0919460, Lj6g3v0635220, Lj5g3v0554340, Lj2g3v0742110, Lj0g3v0082949, Lj0g3v0015789, Lj3g3v1404200, Lj4g3v2882130, Lj1g3v2953480, Lj0g3v0035289, Lj4g3v1223600, Lj3g3v0755600, Lj0g3v0009809, Lj0g3v0050349, Lj5g3v0615890, Lj0g3v0138479,
Lj0g3v0199209, Lj0g3v0020159, Lj3g3v1855340, Lj3g3v0766040, Lj0g3v0075639, Lj2g3v0621850, Lj0g3v0147599, Lj1g3v4226730, Lj0g3v0118769, Lj0g3v0279889, Lj0g3v0141519, Lj0g3v0083439, Lj0g3v0157879, Lj1g3v4931470, Lj2g3v0621080, Lj0g3v0155879, Lj5g3v2297730, Lj3g3v0488280, Lj1g3v0786260, Lj2g3v1068750, Lj5g3v2145930, Lj0g3v0172439, Lj2g3v1439550, Lj0g3v0071299, Lj1g3v0262010,
Lj0g3v0125189.2, Lj5g3v2179720, Lj2g3v0521160, Lj0g3v0206759, Lj1g3v0052590, Lj2g3v1415250, Lj2g3v0462530, Lj5g3v1776160, Lj4g3v0214810, Lj5g3v0875430, Lj0g3v0273499, Lj4g3v0473430, Lj4g3v2215170, Lj4g3v2253450, Lj0g3v0023349, Lj5g3v0616270, Lj1g3v4181230, Lj3g3v1581610, Lj5g3v0963050, Lj1g3v3904430, Lj3g3v0002170, Lj0g3v0250869, Lj1g3v4955240, Lj6g3v1752880, Lj4g3v0462620,
Lj5g3v0713370, Lj1g3v0786270, Lj2g3v2197700, Lj1g3v2808020, Lj1g3v1363380, Lj2g3v0301310, Lj5g3v1516750, Lj0g3v0157229, Lj2g3v0636030, Lj0g3v0257219, Lj0g3v0032329, Lj4g3v1440690, Lj2g3v3020700, Lj1g3v4515640, Lj2g3v2002550, Lj1g3v0052040, Lj0g3v0258529, Lj0g3v0161139, Lj4g3v2093590, Lj3g3v0488380, Lj0g3v0042999, Lj3g3v1063620, Lj1g3v5061250, Lj2g3v1981860, Lj0g3v0129279,
Lj1g3v4703000, Lj0g3v0173139, Lj0g3v0264349, Lj2g3v2351550, Lj2g3v2087790, Lj0g3v0260049, Lj0g3v0121259, Lj0g3v0238839, Lj3g3v3032070, Lj0g3v0091759, Lj6g3v1966820, Lj3g3v0424100, Lj4g3v2990160, Lj4g3v0445660, Lj3g3v2211460, Lj1g3v4156010, Lj0g3v0003179, Lj1g3v0627440, Lj3g3v0002110, Lj1g3v4528590, Lj5g3v0921020, Lj5g3v1360490, Lj1g3v5061280, Lj0g3v0209769, Lj0g3v0036309,
Lj0g3v0251489, Lj0g3v0110959, Lj5g3v1427550, Lj1g3v1650280, Lj5g3v1949780, Lj0g3v0280979, Lj4g3v0486130, Lj1g3v4251280, Lj1g3v3063980, Lj2g3v2003050, Lj0g3v0007369, Lj0g3v0279479, Lj5g3v0308730, Lj2g3v3234620, Lj0g3v0045899, Lj6g3v1900230, Lj2g3v0088990, Lj5g3v1391590, Lj2g3v0813060, Lj4g3v0340720, Lj4g3v0210430, Lj1g3v2139510, Lj6g3v1077150, Lj0g3v0230469, Lj1g3v4578620,
Lj4g3v0217740, Lj1g3v2660390, Lj0g3v0241709, Lj6g3v2222040, Lj1g3v0874380, Lj0g3v0196379, Lj5g3v1853140, Lj4g3v1512540, Lj5g3v0614400, Lj5g3v1145120, Lj6g3v2158590, Lj1g3v2040870, Lj0g3v0047859, Lj2g3v1252820, Lj0g3v0265189, Lj1g3v3975090, Lj0g3v0046779, Lj0g3v0091269, Lj5g3v2030870, Lj0g3v0219519, Lj2g3v1670860, Lj3g3v3348640, Lj0g3v0094769, Lj3g3v0460930, Lj2g3v1034890,
Lj3g3v3337990, Lj5g3v0614970, Lj1g3v1968340, Lj1g3v4752770, Lj4g3v2139220, Lj2g3v3339260, Lj3g3v1113550, Lj4g3v0877670, Lj2g3v2661440, Lj6g3v0857880, Lj4g3v2917540, Lj0g3v0146089, Lj1g3v1180840, Lj3g3v1404140, Lj5g3v0509650, Lj0g3v0067999, Lj4g3v2835090, Lj6g3v2222150, Lj4g3v1936580, Lj1g3v1290410, Lj5g3v0642690, Lj1g3v4372230, Lj1g3v4288880, Lj0g3v0200749, Lj4g3v0512450,
Lj0g3v0097589, Lj4g3v1881160, Lj0g3v0019109, Lj2g3v0690340, Lj0g3v0165469, Lj1g3v5038220, Lj2g3v1988870, Lj0g3v0193849, Lj0g3v0260289, Lj1g3v0295830, Lj0g3v0062129, Lj3g3v0370460, Lj2g3v0039240, Lj5g3v1631040, Lj0g3v0250089, Lj0g3v0189429, Lj0g3v0205099, Lj6g3v1786780, Lj2g3v1984690, Lj4g3v0484870, Lj5g3v2241460.3, Lj4g3v0216710, Lj3g3v2576590, Lj0g3v0216619, Lj2g3v0571680,
Lj4g3v2017240, Lj2g3v0743240, Lj1g3v4446970, Lj1g3v1932470, Lj3g3v2838430, Lj6g3v0410530, Lj1g3v3964620, Lj3g3v2851240, Lj0g3v0108139, Lj4g3v0571910, Lj3g3v3338010, Lj0g3v0104639, Lj0g3v0058959, Lj3g3v1393760, Lj0g3v0018309, Lj5g3v0875610, Lj0g3v0219639, Lj0g3v0124499, Lj0g3v0024939, Lj2g3v2003060, Lj4g3v1440740, Lj3g3v3558210, Lj0g3v0001559, Lj2g3v1012810, Lj2g3v2758910,
Lj2g3v0561280, Lj0g3v0084879, Lj4g3v3113400, Lj4g3v1202100, Lj0g3v0007859, Lj4g3v1474090, Lj0g3v0272089, Lj0g3v0181099, Lj0g3v0231209, Lj1g3v1787720, Lj0g3v0222269, Lj2g3v0690380, Lj4g3v0485080, Lj1g3v0514190, Lj1g3v4931490, Lj6g3v1692480, Lj0g3v0073919, Lj0g3v0012669, Lj2g3v0704840, Lj1g3v0411540, Lj2g3v3413380, Lj0g3v0166049, Lj5g3v0110910, Lj6g3v1995740, Lj0g3v0238339,
Lj6g3v0933770, Lj2g3v0743120, Lj5g3v0539670, Lj2g3v0371450, Lj4g3v2137120, Lj2g3v1744870, Lj4g3v0877640, Lj5g3v2297860, Lj1g3v1062540, Lj1g3v3834300, Lj0g3v0026889, Lj4g3v0136680, Lj5g3v1873130, Lj4g3v1329370, Lj0g3v0179159, Lj0g3v0161609, Lj3g3v3406960, Lj4g3v1273840, Lj5g3v0641580, Lj1g3v2063100, Lj0g3v0126669, Lj5g3v0483850, Lj0g3v0042789, Lj3g3v0397050, Lj3g3v2693310,
Lj6g3v1513610, Lj5g3v0615990, Lj2g3v3106220, Lj0g3v0094079, Lj5g3v2290070, Lj0g3v0034229, Lj4g3v0119640, Lj2g3v1201200, Lj0g3v0193979, Lj1g3v2938490, Lj0g3v0098769, Lj2g3v0694640, Lj4g3v0131480, Lj1g3v1244800, Lj6g3v0927650, Lj0g3v0057749, Lj0g3v0224259, Lj4g3v2118260, Lj0g3v0119789, Lj2g3v1196510, Lj1g3v2063210, Lj3g3v2247110, Lj3g3v2443200, Lj2g3v1014490, Lj0g3v0010299,
Lj0g3v0248279, Lj0g3v0004029, Lj1g3v0250100, Lj5g3v1205500, Lj0g3v0039779, Lj0g3v0230529, Lj3g3v0488320, Lj3g3v2779500, Lj1g3v0095020, Lj0g3v0276819, Lj5g3v0614810, Lj1g3v5061340, Lj4g3v0216620, Lj1g3v3580700, Lj0g3v0269989, Lj4g3v2604270, Lj3g3v0537370, Lj0g3v0085779, Lj2g3v1985390, Lj0g3v0177119, Lj2g3v1014500, Lj5g3v1174550, Lj2g3v1280050, Lj3g3v0937670, Lj6g3v1187550,
Lj0g3v0056139, Lj5g3v1176940, Lj2g3v2555880, Lj0g3v0069499, Lj0g3v0046749, Lj0g3v0198569, Lj0g3v0034489, Lj1g3v2378100, Lj5g3v1412770, Lj6g3v0933760, Lj6g3v0859010, Lj4g3v0506910, Lj1g3v0589800, Lj0g3v0164949, Lj1g3v5020810, Lj3g3v3006550, Lj0g3v0192329, Lj5g3v2263950, Lj2g3v2508990, Lj4g3v1865750, Lj3g3v0599570, Lj4g3v0282220, Lj3g3v2441710, Lj6g3v1318640, Lj1g3v4093380,
Lj5g3v0712290, Lj2g3v3339130, Lj0g3v0006899, Lj1g3v1134030, Lj5g3v0279360, Lj1g3v4875780, Lj0g3v0114129, Lj5g3v1015050, Lj4g3v0571900, Lj0g3v0190249, Lj0g3v0274999, Lj4g3v0120280, Lj1g3v4317540, Lj5g3v1774920.2, Lj3g3v0966140, Lj1g3v0095070, Lj0g3v0261549, Lj4g3v1881830, Lj0g3v0033189, Lj4g3v1072370, Lj6g3v0937040, Lj1g3v3219200, Lj0g3v0138849, Lj0g3v0071919, Lj5g3v2298030,
Lj1g3v2608140, Lj0g3v0228569, Lj0g3v0208639, Lj1g3v3137820.3, Lj4g3v1332960, Lj2g3v0914990, Lj5g3v1872890, Lj4g3v0472870, Lj0g3v0000539, Lj4g3v0575020, Lj4g3v0575220, Lj0g3v0257769, Lj0g3v0219979, Lj5g3v2234500, Lj2g3v1691060, Lj2g3v1056970, Lj3g3v0075770, Lj5g3v0875720, Lj4g3v2951120, Lj6g3v0936940, Lj0g3v0264399, Lj5g3v1695640, Lj2g3v0636100, Lj3g3v2769300, Lj4g3v2371660,
Lj0g3v0083449, Lj1g3v1548740, Lj1g3v0968910, Lj0g3v0103459, Lj0g3v0105119, Lj5g3v0528970, Lj1g3v3789390, Lj4g3v0166310, Lj6g3v0752060, Lj3g3v1684640, Lj0g3v0007319, Lj0g3v0123449, Lj4g3v0770850, Lj5g3v0712280, Lj4g3v1720840, Lj4g3v1982180, Lj3g3v1776370, Lj3g3v1101580, Lj6g3v0523810, Lj1g3v0715520, Lj0g3v0279969, Lj0g3v0066749, Lj0g3v0246459, Lj0g3v0257499, Lj0g3v0284849
